One subsystem of EMBL GEMs Avibacterium paragallinarum JF4211, a genome-scale metabolic model of Avibacterium paragallinarum JF4211: 15 reactions and 10 genes.
The model file names no subsystems; reactions are grouped by the subsystem or pathway that their identifiers have in BiGG, VMH, KEGG or MetaCyc, so a group may be only a fragment of its pathway.

- Acetyl-CoA + L-Homoserine ⇌ CoA + O Acetyl L homoserine in the cytosol. Homoserine O trans acetylase (EC 2.3.1.31), encoded by WP_017807386.1.
- L-Cysteine + O Acetyl L homoserine → Acetate + L-Cystathionine + H+ in the cytosol. Metb1 (EC 2.5.1.48), no gene assigned.
- L-Cystathionine + H2O → L-Homocysteine + Ammonium + Pyruvate in the cytosol. Cystathionine b-lyase (EC 4.4.1.8), encoded by WP_017806230.1 or WP_017806282.1.
- S-Adenosyl-L-methionine + L-Homocysteine → S-Adenosyl-L-homocysteine + H+ + L-Methionine in the cytosol. Homocysteine S-methyltransferase (EC 2.1.1.10), encoded by WP_017806973.1.
- S-Adenosyl-L-homocysteine + H2O → Adenine + S-Ribosyl-L-homocysteine in the cytosol. S-adenosylhomocysteine nucleosidase (EC 3.2.2.9), encoded by WP_017805918.1.
- S-Ribosyl-L-homocysteine → 4,5-dihydroxy-2,3-pentanedione + L-Homocysteine in the cytosol. S-ribosylhomocysteine cleavage enzyme (EC 4.4.1.21), encoded by WP_017805055.1.
- 4,5-dihydroxy-2,3-pentanedione → (2R,4S)-2-methyl-2,4-dihydroxydihydrofuran-3-one in the cytosol. 4,5-dihydroxy-2,3-pentanedione cyclization (spontaneous), spontaneous (no gene).
- H2O + (2R,4S)-2-methyl-2,4-dihydroxydihydrofuran-3-one → (2R,4S)-2-methyl-2,3,3,4-tetrahydroxytetrahydrofuran in the cytosol. (2R,4S)-2-methyl-2,3,3,4-tetrahydroxytetrahydrofuran synthesis (spontaneous), spontaneous (no gene).
- 5-Methyltetrahydrofolate + L-Homocysteine → H+ + L-Methionine + 5,6,7,8-Tetrahydrofolate in the cytosol. Methionine synthase (EC 2.1.1.13), encoded by WP_017806799.1.
- ATP + H2O + L-Methionine → S-Adenosyl-L-methionine + Phosphate + Diphosphate in the cytosol. Methionine adenosyltransferase (EC 2.5.1.6), encoded by WP_017806924.1.
- S-Adenosyl-L-methionine + Cytosine ⇌ S-Adenosyl-L-homocysteine + H+ + 5-Methylcytosine in the cytosol. Cytosine 5 methyltransferase (EC 2.1.1.37), encoded by WP_017807248.1.
- 5-Methyltetrahydrofolate + L-Homocysteine → L-Methionine + 5,6,7,8-Tetrahydrofolate in the cytosol. METS (EC 2.1.1.13), encoded by WP_017806799.1.
- L-Homoserine + Succinyl-CoA → CoA + O-Succinyl-L-homoserine in the cytosol. Homoserine O-succinyltransferase (EC 2.3.1.46), no gene assigned.
- Hydrogen sulfide + O-Succinyl-L-homoserine → L-Homocysteine + Succinate in the cytosol. O succinylhomoserine lyase  H2S (EC 2.5.1.-, 2.5.1.48), encoded by WP_035695657.1.
- H2O + O-Succinyl-L-homoserine → 2-Oxobutanoate + H+ + Ammonium + Succinate in the cytosol. O succinylhomoserine lyase  elimination   reversible (EC 4.2.99.9), encoded by WP_035695657.1.

Genes: WP_017805918.1, WP_017806230.1, WP_017806282.1, WP_017807248.1, WP_017806973.1, WP_017807386.1, WP_017806924.1, WP_017806799.1, WP_017805055.1, WP_035695657.1

Subsystem: Methionine Metabolism